UMP biosynthesis via de novo pathway in Limihaloglobus sulfuriphilus

Class: Pyrimidine metabolism. Proteins placed by automatic annotation (unreviewed entries).

Sub-pathway: (S)-dihydroorotate from bicarbonate
Step 1 of 3: carbamoyl-phosphate synthase (glutamine-hydrolyzing) (EC 6.3.5.5); glutaminase (EC 3.5.1.2). Genes: carA (SMSP2_00603, A0A1Q2MC73)
  hydrogencarbonate + L-glutamine + 2 ATP + H2O = carbamoyl phosphate + L-glutamate + 2 ADP + phosphate + 2 H(+) [RHEA:18633]
  L-glutamine + H2O = L-glutamate + NH4(+) [RHEA:15889]
Step 1 of 3: carbamoyl-phosphate synthase (glutamine-hydrolyzing) (EC 6.3.5.5); carbamoyl-phosphate synthase (ammonia) (EC 6.3.4.16). Genes: carB_1 (SMSP2_00602, A0A1Q2MCJ4), carB_2 (SMSP2_00933, A0A1Q2MD32)
  hydrogencarbonate + L-glutamine + 2 ATP + H2O = carbamoyl phosphate + L-glutamate + 2 ADP + phosphate + 2 H(+) [RHEA:18633]
  hydrogencarbonate + NH4(+) + 2 ATP = carbamoyl phosphate + 2 ADP + phosphate + 2 H(+) [RHEA:18029]
Step 2 of 3: aspartate carbamoyltransferase (EC 2.1.3.2). Genes: pyrB (SMSP2_02258, A0A1Q2MGV3)
  carbamoyl phosphate + L-aspartate = N-carbamoyl-L-aspartate + phosphate + H(+) [RHEA:20013]
Step 3 of 3: dihydroorotase (EC 3.5.2.3). Genes: pyrC (SMSP2_01998, A0A1Q2MG13)
  (S)-dihydroorotate + H2O = N-carbamoyl-L-aspartate + H(+) [RHEA:24296]

Sub-pathway: UMP from orotate
Step 1 of 2: orotate phosphoribosyltransferase (EC 2.4.2.10). Genes: pyrE (SMSP2_00531, A0A1Q2MCC2)
  orotidine 5'-phosphate + diphosphate = orotate + 5-phospho-alpha-D-ribose 1-diphosphate [RHEA:10380]
Step 2 of 2: orotidine-5'-phosphate decarboxylase (EC 4.1.1.23). Genes: SMSP2_00550 (A0A1Q2MD19)
  orotidine 5'-phosphate + H(+) = UMP + CO2 [RHEA:11596]

Not placed at a step:
Member. Genes: pyrD (SMSP2_02371, A0A1Q2MIA4)
  (S)-dihydroorotate + A = orotate + AH2 [RHEA:18073]
